A KEGG organism pathway
Organism: Cyanobacterium aponinum (Prokaryotes > Bacteria > Cyanobacteriota > Cyanobacterium)
The steps and any description are KEGG's general ones. This genome's genes are matched to them by orthology.

Reaction sequence 1 (genes listed for only part of it)
1. Sulfur-carrier protein => Adenylyl-[sulfur-carrier protein]. Reaction R07459. No gene is listed for this step.
2. Adenylyl-[sulfur-carrier protein] => Thiocarboxy-[sulfur-carrier protein]. Reaction R07461. No gene is listed for this step.
3. New starting compound: Glycine => Iminoglycine. Glycine + Oxygen <=> Iminoglycine + Hydrogen peroxide (R07463, EC 1.4.3.19). Catalysed by glycine oxidase: Cyan10605_1745.
4. 1-Deoxy-D-xylulose 5-phosphate + Iminoglycine + Thiocarboxy-[sulfur-carrier protein] => 2-[(2R,5Z)-2-Carboxy-4-methylthiazol-5(2H)-ylidene]ethyl phosphate. 1-Deoxy-D-xylulose 5-phosphate + Iminoglycine + Thiocarboxy-[sulfur-carrier protein] <=> 2-[(2R,5Z)-2-Carboxy-4-methylthiazol-5(2H)-ylidene]ethyl phosphate + Sulfur-carrier protein + 2 H2O (R10247, EC 2.8.1.10). Catalysed by thiazole synthase: Cyan10605_0222.
5. 2-[(2R,5Z)-2-Carboxy-4-methylthiazol-5(2H)-ylidene]ethyl phosphate => 2-(2-Carboxy-4-methylthiazol-5-yl)ethyl phosphate. Reaction R09977. No gene is listed for this step.
6. New starting compound: Aminoimidazole ribotide => 4-Amino-2-methyl-5-(phosphooxymethyl)pyrimidine. Aminoimidazole ribotide + S-Adenosyl-L-methionine <=> 4-Amino-2-methyl-5-(phosphooxymethyl)pyrimidine + 5'-Deoxyadenosine + L-Methionine + Formate + CO (R03472, EC 4.1.99.17). Catalysed by phosphomethylpyrimidine synthase: Cyan10605_0272.
7. 4-Amino-2-methyl-5-(phosphooxymethyl)pyrimidine => 4-Amino-5-hydroxymethyl-2-methylpyrimidine diphosphate. Reaction R04509. No gene is listed for this step.
8. 4-Amino-5-hydroxymethyl-2-methylpyrimidine diphosphate + 2-(2-Carboxy-4-methylthiazol-5-yl)ethyl phosphate => Thiamin monophosphate. 4-Amino-5-hydroxymethyl-2-methylpyrimidine diphosphate + 2-(2-Carboxy-4-methylthiazol-5-yl)ethyl phosphate <=> Thiamin monophosphate + Diphosphate + CO2 (R10712, EC 2.5.1.3). Catalysed by thiamine-phosphate pyrophosphorylase: Cyan10605_2059.
9. Thiamin monophosphate => Thiamin diphosphate. ATP + Thiamin monophosphate <=> ADP + Thiamin diphosphate (R00617, EC 2.7.4.16). Catalysed by thiamine-monophosphate kinase: Cyan10605_0615.

Further reactions
Thiamin monophosphate => Thiamine. Thiamin monophosphate + H2O <=> Thiamine + Orthophosphate (R02135, EC 3.1.3.100). Catalysed by ribosome biogenesis GTPase / thiamine phosphate phosphatase: Cyan10605_2228.
4-Amino-5-hydroxymethyl-2-methylpyrimidine diphosphate + 4-Methyl-5-(2-phosphooxyethyl)thiazole => Thiamin monophosphate. 4-Amino-5-hydroxymethyl-2-methylpyrimidine diphosphate + 4-Methyl-5-(2-phosphooxyethyl)thiazole <=> Diphosphate + Thiamin monophosphate (R03223, EC 2.5.1.3). Catalysed by thiamine-phosphate pyrophosphorylase: Cyan10605_2059.
Thiamin diphosphate => Thiamin monophosphate. Thiamin diphosphate + H2O <=> Thiamin monophosphate + Orthophosphate (R00615, EC 3.6.1.-). Catalysed by ribosome biogenesis GTPase / thiamine phosphate phosphatase: Cyan10605_2228.
Thiamin diphosphate => Thiamin triphosphate. Thiamin diphosphate + ADP <=> Thiamin triphosphate + AMP (R11319, EC 2.7.4.3). Catalysed by adenylate kinase: Cyan10605_0506.
D-Glyceraldehyde 3-phosphate + Pyruvate => 1-Deoxy-D-xylulose 5-phosphate. Pyruvate + D-Glyceraldehyde 3-phosphate <=> 1-Deoxy-D-xylulose 5-phosphate + CO2 (R05636, EC 2.2.1.7). Catalysed by 1-deoxy-D-xylulose-5-phosphate synthase: Cyan10605_0071.
[Enzyme]-cysteine + L-Cysteine => [Enzyme]-S-sulfanylcysteine. [Enzyme]-cysteine + L-Cysteine <=> [Enzyme]-S-sulfanylcysteine + L-Alanine (R07460, EC 2.8.1.7). Catalysed by cysteine desulfurase: Cyan10605_1305, Cyan10605_3040, Cyan10605_3431.

The pathway described above: Thiamine metabolism - Cyanobacterium aponinum
KEGG pathway can00730
Class: Metabolism > Metabolism of cofactors and vitamins
